Alanine and Aspartate Metabolism in Mitsuaria chitosanitabida NBRC 102408
Subsystem of EMBL GEMs Mitsuaria chitosanitabida NBRC 102408, a genome-scale metabolic model of Mitsuaria chitosanitabida NBRC 102408. It holds 10 reactions and 15 genes.
The model file names no subsystems; reactions are grouped by the subsystem or pathway that their identifiers have in BiGG, VMH, KEGG or MetaCyc, so a group may be only a fragment of its pathway.

1. Alanine racemase, EC 5.1.1.1
   L-Alanine ⇌ D-Alanine  (cytosol)
   Genes: WP_067066201.1

2. D-Amino acid dehydrogenase, EC 1.4.99.1
   D-Alanine + FAD + H2O → FADH2 + Ammonium + Pyruvate  (cytosol)
   Genes: WP_067066150.1

3. L-alanine transaminase, EC 2.6.1.2
   2-Oxoglutarate + L-Alanine ⇌ L-Glutamate + Pyruvate  (cytosol)
   Genes: WP_067064113.1 or WP_067066385.1 or WP_067067336.1

4. Aspartate transaminase, EC 2.6.1.1
   2-Oxoglutarate + L-Aspartate ⇌ L-Glutamate + Oxaloacetate  (cytosol)
   Genes: WP_067061195.1 or WP_067064113.1 or WP_067064332.1 or WP_067064386.1 or WP_067067336.1 or WP_084452011.1

5. Aspartate semialdehyde dehydrogenase  irreversible, EC 1.2.1.11
   4-Phospho-L-aspartate + H+ + NADPH → L-Aspartate 4-semialdehyde + NADP+ + Phosphate  (cytosol)
   Genes: WP_067067268.1

6. L-asparaginase, EC 3.5.1.38
   L-Asparagine + H2O → L-Aspartate + Ammonium  (periplasm)
   Genes: WP_084453004.1

7. L-asparaginase, EC 3.5.1.38
   L-Asparagine + H2O → L-Aspartate + Ammonium  (cytosol)
   Genes: WP_084452850.1 or WP_084453004.1

8. Asparagine synthase (glutamine-hydrolysing), EC 6.3.5.4
   L-Aspartate + ATP + L-Glutamine + H2O → AMP + L-Asparagine + L-Glutamate + H+ + Diphosphate  (cytosol)
   Genes: WP_067063192.1 or WP_067063254.1

9. Asparagine synthetase, EC 6.3.1.1
   L-Aspartate + ATP + Ammonium → AMP + L-Asparagine + H+ + Diphosphate  (cytosol)
   Genes: WP_084453004.1

10. L-aspartate oxidase, EC 1.4.3.2
   L-Aspartate + H2O + O2 → Hydrogen peroxide + Ammonium + Oxaloacetate  (cytosol)
   Genes: WP_067068083.1